Glutamate metabolism in Curtobacterium ammoniigenes NBRC 101786
Subsystem of EMBL GEMs Curtobacterium ammoniigenes NBRC 101786, a genome-scale metabolic model of Curtobacterium ammoniigenes NBRC 101786. It holds 3 reactions and 4 genes.
The model file names no subsystems; reactions are grouped by the subsystem or pathway that their identifiers have in BiGG, VMH, KEGG or MetaCyc, so a group may be only a fragment of its pathway.

reaction | equation | compartment | EC | gene rule | PMID
GLNS: Glutamine synthetase | ATP + L-Glutamate + Ammonium => ADP + L-Glutamine + H+ + Phosphate | cytosol | 6.3.1.2 | WP_066520080.1 | -
GLUN: Glutaminase | L-Glutamine + H2O => L-Glutamate + Ammonium | cytosol | 6.3.5.5 | WP_066515667.1 | -
GLUSy: Glutamate synthase (NADPH) | 2-Oxoglutarate + L-Glutamine + H+ + NADPH => 2 L-Glutamate + NADP+ | cytosol | 1.4.1.13 | WP_066519230.1 and WP_066519232.1 | -

Genes: WP_066520080.1, WP_066515667.1, WP_066519230.1, WP_066519232.1